Pyrimidine metabolism in unclassified Gemmiger (metagenomic species pangenome msp_0953)
Subsystem of Gut microbiome atlas model msp_0953, a genome-scale metabolic model of unclassified Gemmiger (metagenomic species pangenome msp_0953). It holds 45 reactions.
The model file names no subsystems; reactions are grouped by the subsystem or pathway that their identifiers have in BiGG, VMH, KEGG or MetaCyc, so a group may be only a fragment of its pathway.

1. rxn00107, EC 2.7.4.6
   ATP + 2'-Deoxy-5-hydroxymethylcytidine-5'-diphosphate <=> ADP + 2'-Deoxy-5-hydroxymethylcytidine-5'-triphosphate  (cytosol)

2. ATP:nucleoside-diphosphate phosphatransferase (rxn00117), EC 2.7.4.6
   ATP + UDP <=> ADP + UTP  (cytosol)

3. UTP:cytidine 5'-phosphotransferase (rxn00368), EC 2.7.1.48
   UTP + Cytidine => UDP + CMP  (cytosol)

4. UTP:ammonia ligase(ADP-forming) (rxn00410), EC 6.3.4.2
   ATP + NH3 + UTP <=> ADP + Phosphate + CTP + 2 H+  (cytosol)

5. ATP:nucleoside-diphosphate phosphatransferase (rxn00409), EC 2.7.4.6
   ATP + CDP <=> ADP + CTP  (cytosol)

6. UTP:ammonia ligase(ADP-forming) (rxn00412), EC 6.3.4.2
   H2O + ATP + L-Glutamine + UTP => ADP + Phosphate + L-Glutamate + CTP + 2 H+  (cytosol)

7. UTP:uridine 5'-phosphotransferase (rxn00712), EC 2.7.1.48
   UTP + Uridine => UDP + UMP  (cytosol)

8. ATP:nucleoside-phosphate phosphotransferase (rxn00119), EC 2.7.4.4, 2.7.4.14, 2.7.4.22, 2.7.4.-
   ATP + UMP <=> ADP + UDP  (cytosol)

9. Orotidine-5'-phosphate carboxy-lyase (rxn00710), EC 4.1.1.23
   H+ + Orotidylic acid <=> CO2 + UMP  (cytosol)

10. Ribonucleotide reductase: UTP (rxn05236), EC 1.17.4.2
   UTP + trdrd => H2O + dUTP + trdox  (cytosol)

11. dUTP nucleotidohydrolase (rxn01519), EC 3.6.1.19, 3.6.1.23
   H2O + dUTP => PPi + dUMP  (cytosol)

12. ATP:dTMP phosphotransferase (rxn01517), EC 2.7.4.4, 2.7.4.9
   ATP + dUMP <=> ADP + dUDP  (cytosol)

13. ATP:nucleoside-diphosphate phosphatransferase (rxn01678), EC 2.7.4.6
   ATP + dUDP <=> ADP + dUTP  (cytosol)

14. dUTP:uridine 5'-phosphotransferase (rxn01679), EC 2.7.1.48
   Uridine + dUTP => UMP + dUDP  (cytosol)

15. dUTP:cytidine 5'-phosphotransferase (rxn01706), EC 2.7.1.48
   dUTP + Cytidine => CMP + dUDP  (cytosol)

16. Cytidine-5'-monophosphate phosphoribo(deoxyribo)hydrolase (rxn00362), EC 3.2.2.10
   H2O + CMP <=> ribose-5-phosphate + Cytosine  (cytosol)

17. Cytidine:orthophosphate alpha-D-ribosyltransferase (rxn01648), EC 2.4.2.2
   Phosphate + H+ + Cytidine <=> Cytosine + Ribose 1-phosphate  (cytosol)

18. Uridine:orthophosphate ribosyltransferase (rxn01366), EC 2.4.2.2, 2.4.2.3
   Phosphate + H+ + Uridine <=> Uracil + Ribose 1-phosphate  (cytosol)

19. UMP:pyrophosphate phosphoribosyltransferase (rxn00711), EC 2.4.2.9
   Uracil + PRPP => PPi + UMP  (cytosol)

20. 5,6-Dihydrouracil:NAD+ oxidoreductase (rxn00719), EC 1.3.1.1
   NADH + H+ + Uracil => NAD + Hydrouracil  (cytosol)

21. 5,6-Dihydrouracil amidohydrolase (rxn01626), EC 3.5.2.2
   H2O + Hydrouracil => H+ + 3-Ureidopropanoate  (cytosol)

22. N-Carbamoyl-beta-alanine amidohydrolase (rxn00654), EC 3.5.1.6
   H2O + 2 H+ + 3-Ureidopropanoate => CO2 + NH3 + beta-Alanine  (cytosol)

23. deoxyuridine:orthophosphate 2-deoxy-D-ribosyltransferase (rxn01799), EC 2.4.2.1, 2.4.2.4, 2.4.2.23, 2.4.2.2
   Phosphate + H+ + Deoxyuridine <=> Uracil + deoxyribose-1-phosphate  (cytosol)

24. Thymidine:orthophosphate deoxyribosyltransferase (rxn01146), EC 2.4.2.4
   Phosphate + H+ + Thymidine <=> Thymine + deoxyribose-1-phosphate  (cytosol)

25. 5,6-Dihydrothymine:NAD+ oxidoreductase (rxn01027), EC 1.3.1.1
   NADH + H+ + Thymine => NAD + Dihydrothymine  (cytosol)

26. 5,6-Dihydrothymine amidohydrolase (rxn02190), EC 3.5.2.2
   H2O + Dihydrothymine => H+ + 3-Ureidoisobutyrate  (cytosol)

27. 3-Ureidoisobutyrate amidohydrolase (rxn03188), EC 3.5.1.6
   H2O + 2 H+ + 3-Ureidoisobutyrate => CO2 + NH3 + 3-Aminoisobutanoate  (cytosol)

28. ATP:CMP phosphotransferase (rxn00364), EC 2.7.4.14
   ATP + CMP <=> ADP + CDP  (cytosol)

29. ATP:cytidine 5'-phosphotransferase (rxn00365), EC 2.7.1.48
   ATP + Cytidine => ADP + CMP  (cytosol)

30. GTP:cytidine 5'-phosphotransferase (rxn00369), EC 2.7.1.48
   GTP + Cytidine => GDP + CMP  (cytosol)

31. Carbon-dioxide:L-glutamine amido-ligase (ADP-forming, (rxn00414), EC 6.3.5.5
   H2O + 2 ATP + L-Glutamine + H2CO3 => 2 ADP + Phosphate + L-Glutamate + H+ + Carbamoylphosphate  (cytosol)

32. Carbamoyl-phosphate:L-aspartate carbamoyltransferase (rxn01018), EC 2.1.3.2
   L-Aspartate + Carbamoylphosphate => Phosphate + 2 H+ + N-Carbamoyl-L-aspartate  (cytosol)

33. (S)-Dihydroorotate amidohydrolase (rxn01465), EC 3.5.2.3
   H2O + S-Dihydroorotate <=> H+ + N-Carbamoyl-L-aspartate  (cytosol)

34. ITP:cytidine 5'-phosphotransferase (rxn00707), EC 2.7.1.48
   ITP + Cytidine => CMP + IDP  (cytosol)

35. (S)-Dihydroorotate:(acceptor) oxidoreductase (rxn01361), EC 1.3.1.14, 1.3.99.11, 1.3.3.2
   NADH + H+ + Orotate => NAD + S-Dihydroorotate  (cytosol)

36. Orotidine-5'-phosphate:pyrophosphate phosphoribosyltransferase (rxn01362), EC 2.4.2.10
   PRPP + Orotate => PPi + Orotidylic acid  (cytosol)

37. Cytidine aminohydrolase (rxn01368), EC 3.5.4.5
   H2O + H+ + Cytidine => NH3 + Uridine  (cytosol)

38. ATP:uridine 5'-phosphotransferase (rxn00709), EC 2.7.1.48
   ATP + Uridine => ADP + UMP  (cytosol)

39. GTP:uridine 5'-phosphotransferase (rxn00713), EC 2.7.1.48
   GTP + Uridine => GDP + UMP  (cytosol)

40. ITP:uridine 5'-phosphotransferase (rxn00715), EC 2.7.1.48
   ITP + Uridine => IDP + UMP  (cytosol)

41. dGTP:uridine 5'-phosphotransferase (rxn01370), EC 2.7.1.48
   dGTP + Uridine => UMP + dGDP  (cytosol)

42. dGTP:cytidine 5'-phosphotransferase (rxn01510), EC 2.7.1.48
   dGTP + Cytidine => CMP + dGDP  (cytosol)

43. ATP:dTMP phosphotransferase (rxn01513), EC 2.7.4.12, 2.7.4.9
   ATP + dTMP <=> ADP + dTDP  (cytosol)

44. Deoxycytidine aminohydrolase (rxn01800), EC 3.5.4.14, 3.5.4.5
   H2O + H+ + Deoxycytidine => NH3 + Deoxyuridine  (cytosol)

45. ATP:deoxyuridine 5'-phosphotransferase (rxn01518), EC 2.7.1.21
   ATP + Deoxyuridine => ADP + dUMP  (cytosol)